# Pentose phosphate pathway - Yersinia similis
KEGG pathway ysi00030
Organism: Yersinia similis (Prokaryotes > Bacteria > Enterobacteria > Yersinia)
Derived from the reference map by orthology, which does not show that the pathway is active here.
Class: Metabolism > Carbohydrate metabolism

[Pentose phosphate pathway (Pentose phosphate cycle) (module M00004, complete in this genome)]
1) beta-D-Glucose 6-phosphate => D-Glucono-1,5-lactone 6-phosphate. beta-D-Glucose 6-phosphate + NADP+ <=> D-Glucono-1,5-lactone 6-phosphate + NADPH + H+ (R02736, EC 1.1.1.363, 1.1.1.49). Catalysed by glucose-6-phosphate 1-dehydrogenase: BF17_19280. Alternatively: beta-D-Glucose 6-phosphate + NAD+ <=> D-Glucono-1,5-lactone 6-phosphate + NADH + H+ (R10907, EC 1.1.1.363). Catalysed by glucose-6-phosphate 1-dehydrogenase: BF17_19280.
2) D-Glucono-1,5-lactone 6-phosphate => 6-Phospho-D-gluconate. D-Glucono-1,5-lactone 6-phosphate + H2O <=> 6-Phospho-D-gluconate (R02035, EC 3.1.1.31). Catalysed by 6-phosphogluconolactonase: BF17_14795.
3) 6-Phospho-D-gluconate => D-Ribulose 5-phosphate. 6-Phospho-D-gluconate + NADP+ <=> D-Ribulose 5-phosphate + CO2 + NADPH + H+ (R01528, EC 1.1.1.44). Catalysed by 6-phosphogluconate dehydrogenase: BF17_17120. Alternatively: 6-Phospho-D-gluconate + NAD+ <=> D-Ribulose 5-phosphate + CO2 + NADH + H+ (R10221, EC 1.1.1.343). Catalysed by 6-phosphogluconate dehydrogenase: BF17_17120.
4) D-Ribulose 5-phosphate <=> D-Xylulose 5-phosphate (R01529, EC 5.1.3.1). Catalysed by ribulose-phosphate 3-epimerase: BF17_06580.
5) From the product of step 3: D-Ribulose 5-phosphate <=> D-Ribose 5-phosphate. D-Ribose 5-phosphate <=> D-Ribulose 5-phosphate (R01056, EC 5.3.1.6). Catalysed by ribose 5-phosphate isomerase A: BF17_02255, BF17_15615; ribose 5-phosphate isomerase B: BF17_12240.
6) D-Ribose 5-phosphate + D-Xylulose 5-phosphate <=> Sedoheptulose 7-phosphate + D-Glyceraldehyde 3-phosphate. Sedoheptulose 7-phosphate + D-Glyceraldehyde 3-phosphate <=> D-Ribose 5-phosphate + D-Xylulose 5-phosphate (R01641, EC 2.2.1.1). Catalysed by transketolase: BF17_12430, BF17_12435, BF17_02295.
7) Sedoheptulose 7-phosphate + D-Glyceraldehyde 3-phosphate <=> D-Erythrose 4-phosphate + D-Fructose 6-phosphate (R08575, EC 2.2.1.2). Catalysed by transaldolase: BF17_11310.
8) D-Erythrose 4-phosphate + D-Xylulose 5-phosphate <=> D-Fructose 6-phosphate + D-Glyceraldehyde 3-phosphate. D-Fructose 6-phosphate + D-Glyceraldehyde 3-phosphate <=> D-Erythrose 4-phosphate + D-Xylulose 5-phosphate (R01067, EC 2.2.1.1). Catalysed by transketolase: BF17_12430, BF17_12435, BF17_02295.
9) D-Fructose 6-phosphate <=> alpha-D-Glucose 6-phosphate. alpha-D-Glucose 6-phosphate <=> D-Fructose 6-phosphate (R13199, EC 5.3.1.9). Catalysed by glucose-6-phosphate isomerase: pgi (BF17_05930).
10) alpha-D-Glucose 6-phosphate <=> beta-D-Glucose 6-phosphate (R02739, EC 5.3.1.9). Catalysed by glucose-6-phosphate isomerase: pgi.

[Formaldehyde assimilation, ribulose monophosphate pathway (module M00345, partly present)]
1) D-Ribulose 5-phosphate + Formaldehyde <=> D-arabino-Hex-3-ulose 6-phosphate. Reaction R05338. No gene is listed for this step.
2) D-arabino-Hex-3-ulose 6-phosphate <=> D-Fructose 6-phosphate. Reaction R05339. No gene is listed for this step.
3) D-Fructose 6-phosphate => D-Fructose 1,6-bisphosphate. ATP + D-Fructose 6-phosphate <=> ADP + D-Fructose 1,6-bisphosphate (R00756, EC 2.7.1.11). Catalysed by 6-phosphofructokinase 1: BF17_08315.
4) D-Fructose 1,6-bisphosphate <=> D-Glyceraldehyde 3-phosphate. D-Fructose 1,6-bisphosphate <=> Glycerone phosphate + D-Glyceraldehyde 3-phosphate (R01068, EC 4.1.2.13). Catalysed by fructose-bisphosphate aldolase, class II: BF17_02280.

[Further reactions]
  2-Dehydro-3-deoxy-6-phospho-D-gluconate <=> D-Glyceraldehyde 3-phosphate + Pyruvate (R05605, EC 4.1.2.14). Catalysed by 2-dehydro-3-deoxyphosphogluconate aldolase / (4S)-4-hydroxy-2-oxoglutarate aldolase: BF17_19285.
  D-Ribose 5-phosphate <=> 5-Phospho-alpha-D-ribose 1-diphosphate. ATP + D-Ribose 5-phosphate <=> AMP + 5-Phospho-alpha-D-ribose 1-diphosphate (R01049, EC 2.7.6.1). Catalysed by ribose-phosphate pyrophosphokinase: BF17_19045.
  2-Dehydro-3-deoxy-D-gluconate => 2-Dehydro-3-deoxy-6-phospho-D-gluconate. ATP + 2-Dehydro-3-deoxy-D-gluconate <=> ADP + 2-Dehydro-3-deoxy-6-phospho-D-gluconate (R01541, EC 2.7.1.45). Catalysed by 2-dehydro-3-deoxygluconokinase: BF17_07000.
  D-Fructose 1,6-bisphosphate => D-Fructose 6-phosphate. D-Fructose 1,6-bisphosphate + H2O <=> D-Fructose 6-phosphate + Orthophosphate (R00762, EC 3.1.3.11). Catalysed by fructose-1,6-bisphosphatase II: BF17_08345; fructose-1,6-bisphosphatase I: BF17_10500.
  alpha-D-Glucose 6-phosphate <=> beta-D-Fructose 6-phosphate (R02740, EC 5.3.1.9). Catalysed by glucose-6-phosphate isomerase: pgi.
  D-Gluconic acid => 6-Phospho-D-gluconate. ATP + D-Gluconic acid <=> ADP + 6-Phospho-D-gluconate (R01737, EC 2.7.1.12). Catalysed by gluconokinase: idnK (BF17_06855).
  D-Gluconic acid <=> 2-Keto-D-gluconic acid. D-Gluconic acid + NADP+ <=> 2-Keto-D-gluconic acid + NADPH + H+ (R01739, EC 1.1.1.215). Catalysed by glyoxylate/hydroxypyruvate/2-ketogluconate reductase: BF17_07565.
  D-Ribose <=> D-Ribose 5-phosphate. ATP + D-Ribose <=> ADP + D-Ribose 5-phosphate (R01051, EC 2.7.1.15). Catalysed by ribokinase: BF17_07865.
  alpha-D-Ribose 1-phosphate <=> D-Ribose 5-phosphate (R01057, EC 5.4.2.2, 5.4.2.7). Catalysed by phosphoglucomutase: BF17_01040; phosphopentomutase: BF17_11190.
  2-Deoxy-D-ribose 1-phosphate <=> 2-Deoxy-D-ribose 5-phosphate (R02749, EC 5.4.2.7). Catalysed by phosphopentomutase: BF17_11190.
  2-Deoxy-D-ribose 5-phosphate <=> D-Glyceraldehyde 3-phosphate. 2-Deoxy-D-ribose 5-phosphate <=> D-Glyceraldehyde 3-phosphate + Acetaldehyde (R01066, EC 4.1.2.4). Catalysed by deoxyribose-phosphate aldolase: BF17_11180, BF17_15780.
  Deoxyribose <=> 2-Deoxy-D-ribose 5-phosphate. 2-Deoxy-D-ribose 5-phosphate + ADP <=> Deoxyribose + ATP (R02750, EC 2.7.1.15). Catalysed by ribokinase: BF17_07865.
  D-Ribose 1,5-bisphosphate => 5-Phospho-alpha-D-ribose 1-diphosphate. D-Ribose 1,5-bisphosphate + ATP <=> 5-Phospho-alpha-D-ribose 1-diphosphate + ADP (R06836, EC 2.7.4.23). Catalysed by ribose 1,5-bisphosphokinase: BF17_10780.

[Modules complete in this genome]
  Glucuronate degradation, glucuronate => pyruvate + glyceraldehyde-3P (M00061)
  Pentose phosphate pathway (Pentose phosphate cycle) (M00004)
  PRPP biosynthesis, ribose-5P => PRPP (M00005)
  Pentose phosphate pathway, oxidative phase, glucose-6P => ribulose-5P (M00006)
  Pentose phosphate pathway, non-oxidative phase, fructose-6P => ribose-5P (M00007)
  Galacturonate degradation, bacteria, galacturonate => pyruvate + glyceraldehyde-3P (M00631)
